# Protein biosynthesis > organelle machinery > plastidial ribosome > small ribosomal subunit proteome > component psRPS6

Organism: Spirodela polyrhiza
Source: MapMan bin assignment (PLAZA 5.0)

Genes assigned to this bin (1):
- Spipo14G0026500

Identifier: 17.7.2.2.6
Parent bin: Protein biosynthesis > organelle machinery > plastidial ribosome > small ribosomal subunit proteome
